Hyaluronan biosynthesis in Pygocentrus nattereri

Class: Glycan biosynthesis. Proteins placed by automatic annotation (unreviewed entries).

Member: hyaluronan synthase (EC 2.4.1.212). Genes: HAS2 (A0A3B4CWU1)
  [hyaluronan](n) + UDP-N-acetyl-alpha-D-glucosamine = N-acetyl-beta-D-glucosaminyl-(1->4)-[hyaluronan](n) + UDP + H(+) [RHEA:20465]
  N-acetyl-beta-D-glucosaminyl-(1->4)-[hyaluronan](n) + UDP-alpha-D-glucuronate = [hyaluronan](n+1) + UDP + H(+) [RHEA:12528]
